Organism: Sedimentibacter zth1, genome GCF_017352195.1 (Tissierellia); 2 of 16 orthologous groups of one pathway present.

- TtdA, Fumarate hydratase class I, N-terminal domain (COG1951; EC 4.2.1.2): JYG23_RS04795 (WP_207237411.1, 282 aa)
- FumA, Fumarate hydratase class I, C-terminal domain (COG1838; EC 4.2.1.2): JYG23_RS04790 (WP_207237410.1, 176 aa)
Not found in this genome: GltA (COG0372), AcnA (COG1048), AcnB (COG1049), Icd (COG0538), IcdM (COG2838), LeuB (COG0473), SucA (COG0567), SucD (COG0074), SucC (COG0045), SdhA (COG1053), SdhB/FrdB (COG0479), FumC (COG0114), Mdh (COG0039), AllD (COG2055)

Pathway or system: TCA cycle.
